EMBL GEMs Jeotgalibaca dankookensis EX 07: Membrane Metabolism
Organism: Jeotgalibaca dankookensis EX 07
9 reactions.
The model file names no subsystems; reactions are grouped by the subsystem or pathway that their identifiers have in BiGG, VMH, KEGG or MetaCyc, so a group may be only a fragment of its pathway.

1. FASm220
   3 H+ + (S)-Methylmalonyl-CoA + 2 NADPH + Arachidic acid => CO2 + CoA + H2O + 2 NADP+ + Methyl behenic acid  (cytosol)

2. FASm240
   3 H+ + (S)-Methylmalonyl-CoA + 2 NADPH + Methyl behenic acid => CO2 + CoA + H2O + 2 NADP+ + Dimethyl lignoceric acid  (cytosol)

3. FASm260
   3 H+ + (S)-Methylmalonyl-CoA + 2 NADPH + Dimethyl lignoceric acid => CO2 + CoA + H2O + 2 NADP+ + Tri-methyl hexacosanoate  (cytosol)

4. FASm280
   3 H+ + (S)-Methylmalonyl-CoA + 2 NADPH + Tri-methyl hexacosanoate => CO2 + CoA + H2O + 2 NADP+ + Tetra-methyl octacosanoate  (cytosol)

5. PDIMAS
   2 H+ + 2 Tetra-methyl octacosanoate + Phthiocerol A => 2 H2O + Phthiocerol dimycocerosate A (Mtb)  (cytosol)

6. PREPTHS
   14 H+ + 2 Malonyl-CoA + 2 (S)-Methylmalonyl-CoA + 10 NADPH + Eicosanoyl-ACP (n-C20:0) => 2 CO2 + 4 CoA + 5 H2O + 10 NADP+ + Phthiocerol precursor bound ACP  (cytosol)

7. PREPHACPH
   H2O + Phthiocerol precursor bound ACP => Acyl carrier protein + H+ + Phthiocerol precursor  (cytosol)

8. PHTHDLS
   H+ + Phthiocerol precursor => CO2 + Phthiodolone  (cytosol)

9. PHTHS
   S-Adenosyl-L-methionine + NADPH + Phthiodolone => S-Adenosyl-L-homocysteine + NADP+ + Phthiocerol A  (cytosol)